A KEGG organism pathway
Organism: Campylobacter cuniculorum (Prokaryotes > Bacteria > Campylobacterota > Campylobacter)
Projected from a reference pathway through KEGG orthologs, so not all of it need apply to this organism.

[Genes]
* CCUN_0713: hypothetical protein [K04056]
* ctsD (CCUN_0065): transformation system, type II secretion system secretin protein CtsD [K02453]
* ctsF (CCUN_0061): transformation system, type II secretion system membrane protein CtsF [K02455]
* ctsG (CCUN_0103): transformation system, putative pseudopilin protein CtsG [K02456]
* CCUN_1406: putative type II secretion system protein [K02456]
* ctsE (CCUN_0062): transformation system, type II secretion system ATPase CtsE [K02454; EC 7.4.2.8]
* secD (CCUN_1746): protein-export membrane protein SecD [K03072]
* secF (CCUN_1747): protein-export membrane protein SecF [K03074]
* secE (CCUN_0634): preprotein translocase SecYEG, SecE subunit [K03073]
* secG (CCUN_0587): preprotein translocase SecYEG, SecG subunit [K03075]
* secY (CCUN_0030): preprotein translocase SecYEG, SecY subunit [K03076]
* yajC (CCUN_1745): preprotein translocase subunit YajC [K03210]
* oxaA (CCUN_0726): membrane protein insertase, YidC/Oxa1 family [K03217]
* secA (CCUN_0838): preprotein translocase, SecA subunit [K03070; EC 7.4.2.8]
* ftsY (CCUN_1444): cell division protein FtsY [K03110]
* ffh (CCUN_0864): signal recognition particle protein [K03106; EC 3.6.5.4]
* CCUN_1504: twin arginine translocation system, TatA/E family protein [K03116]
* CCUN_0874: twin arginine translocation system, TatB family protein [K03117]
* tatC (CCUN_0873): twin arginine translocation system, TatC protein [K03118]
* CCUN_0712: conjugal transfer protein TrbL/VirB6 [K03201]
* CCUN_0710: conjugal transfer protein VirB8 [K03203]
* CCUN_1554: type IV secretion system protein VirB11 [K03196; EC 7.4.2.8]
* CCUN_1552: type IV secretion system, coupling protein VirD4 [K03205; EC 7.4.2.8]
* tssI2 (CCUN_0138): type VI secretion system, secreted protein [K11904]
* tssD (CCUN_0127): type VI secretion system, secreted hemolysin co-regulated protein (Hcp) [K11903]
* tssJ (CCUN_0131): type VI secretion system, membrane platform protein [K11906]
* tssM (CCUN_0126): type VI secretion system, membrane platform protein [K11891]
* tssL (CCUN_0129): type VI secretion system, membrane platform protein [K11892]

This pathway is Bacterial secretion system - Campylobacter cuniculorum.
KEGG pathway ccun03070
Class: Environmental Information Processing > Membrane transport
